Organism: Desulfurella multipotens. Proteins placed by automatic annotation (unreviewed entries).

Sub-pathway: FAD from FMN
Step 1 of 1: FAD synthase (EC 2.7.7.2); riboflavin kinase (EC 2.7.1.26). Genes: SAMN05660835_00561 (A0A1G6K5S9)
  FMN + ATP + H(+) = FAD + diphosphate [RHEA:17237]
  riboflavin + ATP = FMN + ADP + H(+) [RHEA:14357]

Pathway: FAD biosynthesis (cofactor biosynthesis) in Desulfurella multipotens.
